A KEGG organism pathway
Organism: Aeromonas simiae (Prokaryotes > Bacteria > other Gammaproteobacteria > Aeromonas)
Genes are placed on KEGG's reference pathway by orthology. The organism may not use every step.

Reactions
  L-Selenocysteine => L-Alanine + Hydrogen selenide. L-Selenocysteine + Reduced acceptor <=> Hydrogen selenide + L-Alanine + Acceptor (R03599, EC 4.4.1.16). Catalysed by cysteine desulfurase / selenocysteine lyase: FE240_16850.
  Hydrogen selenide => Selenophosphoric acid. ATP + Hydrogen selenide + H2O <=> AMP + Selenophosphoric acid + Orthophosphate (R03595, EC 2.7.9.3). Catalysed by selenide, water dikinase: selD (FE240_08060).
  Selenate => Adenylyl selenate. ATP + Selenate <=> Diphosphate + Adenylyl selenate (R04929, EC 2.7.7.4). Catalysed by sulfate adenylyltransferase subunit 1: cysN (FE240_04570); sulfate adenylyltransferase subunit 2: cysD (FE240_04565).
  L-Selenocysteine => L-Selenocystathionine. O-Phosphorylhomoserine + L-Selenocysteine <=> L-Selenocystathionine + Orthophosphate (R04944, EC 2.5.1.48). Catalysed by cystathionine gamma-synthase: metB (FE240_17295).
  L-Selenocystathionine => Selenohomocysteine. L-Selenocystathionine + H2O <=> Selenohomocysteine + Ammonia + Pyruvate (R04941, EC 4.4.1.13). Catalysed by cysteine-S-conjugate beta-lyase: FE240_11005.
  Selenohomocysteine => L-Selenomethionine. Selenohomocysteine + 5-Methyltetrahydropteroyltri-L-glutamate <=> L-Selenomethionine + Tetrahydropteroyltri-L-glutamate (R09365, EC 2.1.1.13, 2.1.1.14). Catalysed by 5-methyltetrahydrofolate--homocysteine methyltransferase: metH (FE240_16370); 5-methyltetrahydropteroyltriglutamate--homocysteine methyltransferase: metE (FE240_07290).
  L-Selenomethionine => Methaneselenol. L-Selenomethionine + H2O <=> Methaneselenol + Ammonia + 2-Oxobutanoate (R04770, EC 4.4.1.11). Catalysed by methionine-gamma-lyase: FE240_01530.
  L-Selenomethionine => Selenomethionyl-tRNA(Met). ATP + L-Selenomethionine + tRNA(Met) <=> AMP + Diphosphate + Selenomethionyl-tRNA(Met) (R04773, EC 6.1.1.10). Catalysed by methionyl-tRNA synthetase: metG (FE240_08090).
  L-Selenocysteine => L-Selenocystathionine. O-Succinyl-L-homoserine + L-Selenocysteine <=> L-Selenocystathionine + Succinate (R04946, EC 2.5.1.48). Catalysed by cystathionine gamma-synthase: metB.
  Selenite => Hydrogen selenide. Hydrogen selenide + 3 NADP+ + 3 H2O <=> Selenite + 3 NADPH + 5 H+ (R03596, EC 1.8.1.9). Catalysed by thioredoxin reductase (NADPH): trxB (FE240_07740).
  Methylselenic acid => Methaneselenol. 2 NADPH + 2 H+ + Methylselenic acid <=> 2 NADP+ + 2 H2O + Methaneselenol (R09372, EC 1.8.1.9). Catalysed by thioredoxin reductase (NADPH): trxB.

The pathway described above: Selenocompound metabolism - Aeromonas simiae
KEGG pathway asim00450
Class: Metabolism > Metabolism of other amino acids
